# Protein translocation > peroxisome > importomer translocation system > cargo-receptor docking complex > component Pex14

Organism: Hordeum vulgare
Source: MapMan bin assignment (PLAZA 5.0)

Genes assigned to this bin (3):
- Horvu_MOREX_1H01G000800
- Horvu_MOREX_1H01G591300
- Horvu_MOREX_3H01G038700

Identifier: 23.4.1.2.2
Parent bin: Protein translocation > peroxisome > importomer translocation system > cargo-receptor docking complex
